One subsystem of EMBL GEMs Desulfobacula toluolica Tol2, a genome-scale metabolic model of Desulfobacula toluolica Tol2: 50 reactions and 23 genes.
The model file names no subsystems; reactions are grouped by the subsystem or pathway that their identifiers have in BiGG, VMH, KEGG or MetaCyc, so a group may be only a fragment of its pathway.

1. 3-deoxy -D-manno-octulosonic -acid 8-phosphate synthase, EC 2.5.1.55
   D-Arabinose 5-phosphate + H2O + Phosphoenolpyruvate -> 3-Deoxy-D-manno-octulosonate 8-phosphate + Phosphate  (cytosol)
   Genes: WP_014957669.1

2. 3-deoxy-manno-octulosonate-8-phosphatase, EC 3.1.3.45
   H2O + 3-Deoxy-D-manno-octulosonate 8-phosphate -> 3-Deoxy-D-manno-2-octulosonate + Phosphate  (cytosol)
   Genes: WP_014957670.1

3. 3-deoxy-manno-octulosonate cytidylyltransferase, EC 2.7.7.38
   CTP + 3-Deoxy-D-manno-2-octulosonate -> CMP-3-deoxy-D-manno-octulosonate + Diphosphate  (cytosol)
   Genes: WP_014956765.1

4. 3-deoxy-D-manno-octulosonic acid transferase, EC 2.4.99.12
   CMP-3-deoxy-D-manno-octulosonate + 2,3,2'3'-Tetrakis(beta-hydroxymyristoyl)-D-glucosaminyl-1,6-beta-D-glucosamine 1,4'-bisphosphate -> CMP + H+ + KDO-lipid IV(A)  (cytosol)
   Genes: WP_014957120.1 or WP_083863501.1

5. 3-deoxy-D-manno-octulosonic acid transferase, EC 2.4.99.13
   CMP-3-deoxy-D-manno-octulosonate + KDO-lipid IV(A) -> CMP + H+ + KDO(2)-lipid IV(A)  (cytosol)
   Genes: WP_014957120.1 or WP_083863501.1

6. Endotoxin Synthesis (lauroyl transferase), EC 2.3.1.241
   Dodecanoyl-ACP (n-C12:0ACP) + KDO(2)-lipid IV(A) -> Acyl carrier protein + KDO(2)-lipid IV(A) with laurate  (cytosol)
   Genes: WP_014956757.1

7. UDP-N-acetylglucosamine acyltransferase, EC 2.3.1.129
   (R)-3-Hydroxytetradecanoyl-[acyl-carrier protein] + UDP-N-acetyl-D-glucosamine <-> Acyl carrier protein + UDP-3-O-(3-hydroxytetradecanoyl)-N-acetylglucosamine  (cytosol)
   Genes: WP_014957493.1

8. UDP-2-N-acetylglucose-2,3-diamine acyltransferase
   (R)-3-Hydroxytetradecanoyl-[acyl-carrier protein] + UDP-2-N-acetylglucose-2,3-diamine <-> Acyl carrier protein + H+ + UDP-3-N-(3-hydroxytetradecanoyl)-2-N-acetylglucosediamine  (cytosol)
   Genes: WP_014957493.1

9. UDP-3-N-2-N-acetylglucosediamine deacetylase
   H2O + UDP-3-N-(3-hydroxytetradecanoyl)-2-N-acetylglucosediamine -> Acetate + UDP-3-N-(3-hydroxytetradecanoyl)-glucose-2,3-diamine  (cytosol)

10. UDP-3-N-(3-hydroxymyristoyl)glucosediamine 2-N-acyltransferase
   (R)-3-Hydroxytetradecanoyl-[acyl-carrier protein] + UDP-3-N-(3-hydroxytetradecanoyl)-glucose-2,3-diamine -> Acyl carrier protein + H+ + UDP-2,3-bis(3-hydroxytetradecanoyl)glucosediamine  (cytosol)
   Genes: WP_014957494.1

11. Lipid A disaccaride synthase (glucosediaminyl)
   2,3-Bis(3-hydroxytetradecanoyl)-beta-D-glucosediamine 1-phosphate + UDP-2,3-bis(3-hydroxytetradecanoyl)glucosediamine -> H+ + UDP + Lipid A Disaccharide (glucosediaminyl)  (cytosol)
   Genes: WP_083863563.1

12. Tetraacyldisaccharide 4'kinase (glucosediaminyl)
   ATP + Lipid A Disaccharide (glucosediaminyl) -> ADP + H+ + 2,3,2'3'-Tetrakis(beta-hydroxymyristoyl)-D-glucosaminyl-1,6-beta-D-glucosediaminyl 1,4'-bisphosphate  (cytosol)
   Genes: WP_083863503.1

13. 3-deoxy-D-manno-octulosonic acid transferase (glucosediaminyl)
   CMP-3-deoxy-D-manno-octulosonate + 2,3,2'3'-Tetrakis(beta-hydroxymyristoyl)-D-glucosaminyl-1,6-beta-D-glucosediaminyl 1,4'-bisphosphate -> CMP + H+ + KDO-lipid IV(A) (glucosediaminyl)  (cytosol)
   Genes: WP_083863501.1

14. 3-deoxy-D-manno-octulosonic acid transferase (glucosediaminyl)
   CMP-3-deoxy-D-manno-octulosonate + KDO-lipid IV(A) (glucosediaminyl) -> CMP + H+ + KDO(2)-lipid IV(A) (glucosediaminyl)  (cytosol)
   Genes: WP_083863501.1

15. Endotoxin Synthesis (lauroyl transferase) (glucosediaminyl)
   Dodecanoyl-ACP (n-C12:0ACP) + KDO(2)-lipid IV(A) (glucosediaminyl) -> Acyl carrier protein + KDO(2)-lipid IV(A) with laurate (glucosediaminyl)  (cytosol)
   Genes: WP_014956757.1

16. Endotoxin Synthesis (myristoyl transferase) (glucosediaminyl)
   Myristoyl-ACP (n-C14:0ACP) + KDO(2)-lipid IV(A) with laurate (glucosediaminyl) -> Acyl carrier protein + KDO(2)-lipid (A) (glucosediaminyl)  (cytosol)

17. Heptosyltransferase I (LPS core synthesis) (glucosediaminyl)
   ADP-L-glycero-D-manno-heptose + KDO(2)-lipid (A) (glucosediaminyl) -> ADP + H+ + Heptosyl-kdo2-lipidA (glucosediaminyl)  (cytosol)
   Genes: WP_014956759.1

18. Heptosyltransferase II (LPS core synthesis) (glucosediaminyl)
   ADP-L-glycero-D-manno-heptose + Heptosyl-kdo2-lipidA (glucosediaminyl) -> ADP + H+ + Heptosyl-heptosyl-kdo2-lipidA (glucosediaminyl)  (cytosol)
   Genes: WP_014956758.1

19. Glucosyltransferase (LPS core synthesis) (glucosediamine) (glucosyl-(1->4Hep1)-heptosyl-(1->3)-heptosyl-(1->5)-kdo2-lipidA)
   UDPglucose + Heptosyl-heptosyl-kdo2-lipidA (glucosediaminyl) -> H+ + UDP + Glucosyl-heptosyl-heptosyl-kdo2-lipidA (glucosediamine)  (cytosol)

20. Heptosyltransferase (LPS core synthesis) (glucosediamine) (heptosyl-(1->3Hep2)-glucosyl-(1->4Hep1)-heptosyl-(1->3)-heptosyl-(1->5)-kdo2-lipidA)
   ADP-L-glycero-D-manno-heptose + Glucosyl-heptosyl-heptosyl-kdo2-lipidA (glucosediamine) -> ADP + H+ + Heptosyl-glucosyl-heptosyl-heptosyl-kdo2-lipidA (glucosediamine)  (cytosol)

21. Geobacter metallireucens modelified lipid A transport via ABC system (periplasm)
   ATP [cytosol] + H2O [cytosol] + Heptosyl-glucosyl-heptosyl-heptosyl-kdo2-lipidA (glucosediamine) [cytosol] -> ADP [cytosol] + H+ [cytosol] + Phosphate [cytosol] + Heptosyl-glucosyl-heptosyl-heptosyl-kdo2-lipidA (glucosediamine) [periplasm]
   Genes: WP_014957121.1

22. 4-amino-4-deoxy-L-arabinotransferase (LPS lipid A modification, periplasmic face of membrane))
   Undecaprenyl phosphate-4-amino-4-deoxy-L-arabinose + Heptosyl-glucosyl-heptosyl-heptosyl-kdo2-lipidA (glucosediamine) -> Undecaprenyl phosphate + 4-Amino-4-deoxy-L-arabinose modified core oligosaccharide lipid A (G. metallireducens, variant 2)  (periplasm)

23. G. metallireducens core lipid A transport via ABC system (periplasm to extracellular)
   ATP [cytosol] + H2O [cytosol] + 4-Amino-4-deoxy-L-arabinose modified core oligosaccharide lipid A (G. metallireducens, variant 2) [periplasm] -> ADP [cytosol] + H+ [cytosol] + Phosphate [cytosol] + 4-Amino-4-deoxy-L-arabinose modified core oligosaccharide lipid A (G. metallireducens, variant 2) [extracellular space]

24. Undecaprenyl phosphate transport (cytoplasm to periplasm)
   Undecaprenyl phosphate [periplasm] -> Undecaprenyl phosphate [cytosol]

25. UDP-N-2,N-3-di-(3-hydroxyacyl)glucosediamine pyrophosphatase
   H2O + UDP-2,3-bis(3-hydroxytetradecanoyl)glucosediamine -> 2 H+ + UMP + 2,3-Bis(3-hydroxytetradecanoyl)-beta-D-glucosediamine 1-phosphate  (cytosol)

26. UDP-3-O-acetylglucosamine deacetylase, EC 3.5.1.108
   H2O + UDP-3-O-(3-hydroxytetradecanoyl)-N-acetylglucosamine -> Acetate + UDP-3-O-(3-hydroxytetradecanoyl)-D-glucosamine  (cytosol)
   Genes: WP_014956132.1

27. UDP-3-O-(3-hydroxymyristoyl)glucosamine acyltransferase, EC 2.3.1.191
   (R)-3-Hydroxytetradecanoyl-[acyl-carrier protein] + UDP-3-O-(3-hydroxytetradecanoyl)-D-glucosamine -> Acyl carrier protein + H+ + UDP-2,3-bis(3-hydroxytetradecanoyl)glucosamine  (cytosol)
   Genes: WP_014957494.1

28. Lipid A disaccaride synthase, EC 2.4.1.182
   2,3-Bis(3-hydroxytetradecanoyl)-beta-D-glucosaminyl 1-phosphate + UDP-2,3-bis(3-hydroxytetradecanoyl)glucosamine -> H+ + Lipid A Disaccharide + UDP  (cytosol)
   Genes: WP_083863563.1

29. Tetraacyldisaccharide 4'kinase, EC 2.7.1.130
   ATP + Lipid A Disaccharide -> ADP + H+ + 2,3,2'3'-Tetrakis(beta-hydroxymyristoyl)-D-glucosaminyl-1,6-beta-D-glucosamine 1,4'-bisphosphate  (cytosol)
   Genes: WP_083863503.1

30. UDP-sugar hydrolase, EC 3.6.1.54
   H2O + UDP-2,3-bis(3-hydroxytetradecanoyl)glucosamine -> 2 H+ + 2,3-Bis(3-hydroxytetradecanoyl)-beta-D-glucosaminyl 1-phosphate + UMP  (cytosol)

31. Endotoxin Synthesis (myristoyl transferase), EC 2.3.1.243
   KDO(2)-lipid IV(A) with laurate + Myristoyl-ACP (n-C14:0ACP) -> Acyl carrier protein + KDO(2)-lipid (A)  (cytosol)

32. Heptosyltransferase I (LPS core synthesis), EC 2.4
   ADP-L-glycero-D-manno-heptose + KDO(2)-lipid (A) -> ADP + H+ + Heptosyl-kdo2-lipidA  (cytosol)
   Genes: WP_014956759.1

33. Heptosyltransferase II (LPS core synthesis), EC 2
   ADP-L-glycero-D-manno-heptose + Heptosyl-kdo2-lipidA -> ADP + H+ + Heptosyl-heptosyl-kdo2-lipidA  (cytosol)
   Genes: WP_014956758.1

34. Glucosyltransferase (LPS core synthesis) (glucosyl-(1->4Hep1)-heptosyl-(1->3)-heptosyl-(1->5)-kdo2-lipidA)
   Heptosyl-heptosyl-kdo2-lipidA + UDPglucose -> H+ + UDP + Glucosyl-heptosyl-heptosyl-kdo2-lipidA  (cytosol)

35. Heptosyltransferase (LPS core synthesis) (heptosyl-(1->3Hep2)-glucosyl-(1->4Hep1)-heptosyl-(1->3)-heptosyl-(1->5)-kdo2-lipidA)
   ADP-L-glycero-D-manno-heptose + Glucosyl-heptosyl-heptosyl-kdo2-lipidA -> ADP + H+ + Heptosyl-glucosyl-heptosyl-heptosyl-kdo2-lipidA  (cytosol)

36. Geobacter metallireucens modelified lipid A transport via ABC system (periplasm)
   ATP [cytosol] + H2O [cytosol] + Heptosyl-glucosyl-heptosyl-heptosyl-kdo2-lipidA [cytosol] -> ADP [cytosol] + H+ [cytosol] + Phosphate [cytosol] + Heptosyl-glucosyl-heptosyl-heptosyl-kdo2-lipidA [periplasm]
   Genes: WP_014957121.1

37. 4-amino-4-deoxy-L-arabinotransferase (LPS lipid A modification, periplasmic face of membrane))
   Undecaprenyl phosphate-4-amino-4-deoxy-L-arabinose + Heptosyl-glucosyl-heptosyl-heptosyl-kdo2-lipidA -> Undecaprenyl phosphate + 4-Amino-4-deoxy-L-arabinose modified core oligosaccharide lipid A (G. metallireducens, variant 1)  (periplasm)

38. G. metallireducens core lipid A transport via ABC system (periplasm to extracellular)
   ATP [cytosol] + H2O [cytosol] + 4-Amino-4-deoxy-L-arabinose modified core oligosaccharide lipid A (G. metallireducens, variant 1) [periplasm] -> ADP [cytosol] + H+ [cytosol] + Phosphate [cytosol] + 4-Amino-4-deoxy-L-arabinose modified core oligosaccharide lipid A (G. metallireducens, variant 1) [extracellular space]

39. Lipid A transport via ABC system (periplasm)
   ATP [cytosol] + H2O [cytosol] + KDO(2)-lipid (A) [cytosol] -> ADP [cytosol] + H+ [cytosol] + Phosphate [cytosol] + KDO(2)-lipid (A) [periplasm]
   Genes: WP_014957121.1 or WP_014959472.1

40. Lipid A transport via vector (periplasm to extracellular)
   KDO(2)-lipid (A) [periplasm] -> KDO(2)-lipid (A) [extracellular space]

41. Sedoheptulose 7-phosphate isomerase, EC 5.3.1.28
   Sedoheptulose 7-phosphate -> D-Glycero-D-manno-heptose 7-phosphate  (cytosol)
   Genes: WP_014956589.1 or WP_014958880.1

42. D-glycero-D-manno-heptose 7-phosphate kinase
   ATP + D-Glycero-D-manno-heptose 7-phosphate -> ADP + D-Glycero-D-manno-heptose 1,7-bisphosphate + H+  (cytosol)
   Genes: WP_014957967.1

43. D-glycero-D-manno-heptose 1,7-bisphosphate phosphatase
   D-Glycero-D-manno-heptose 1,7-bisphosphate + H2O -> D-Glycero-D-manno-heptose 1-phosphate + Phosphate  (cytosol)
   Genes: WP_014959345.1

44. D-glycero-D-manno-hepose 1-phosphate adenyltransferase, EC 2.7.7.70
   ATP + D-Glycero-D-manno-heptose 1-phosphate + H+ -> ADP-D-glycero-D-manno-heptose + Diphosphate  (cytosol)
   Genes: WP_014957967.1

45. ADP-D-glycero-D-manno-heptose epimerase, EC 5.1.3.20
   ADP-D-glycero-D-manno-heptose -> ADP-L-glycero-D-manno-heptose  (cytosol)

46. UDP-N-acetylglucosamine 3-dehydrogenase, NAD-dependent
   NAD+ + UDP-N-acetyl-D-glucosamine <-> H+ + NADH + UDP-2-acetamido-2-deoxy-alpha-D-ribo-hexopyranos-3-ulose  (cytosol)

47. UDP-2-acetamido-2-deoxy-alpha-D-ribo-hexopyranos-3-ulose 3-aminotransferase
   L-Glutamate + UDP-2-acetamido-2-deoxy-alpha-D-ribo-hexopyranos-3-ulose <-> 2-Oxoglutarate + UDP-2-N-acetylglucose-2,3-diamine  (cytosol)
   Genes: WP_014958881.1

48. UDP-4''-ketopentose:UDP-4-amino-4-deoxy-L-arabinose aminotransferase, EC 2.6.1.87
   L-Glutamate + UDP-4-keto-pyranose <-> 2-Oxoglutarate + Uridine 5''-diphospho-{beta}-4-deoxy-4-amino-L-arabinose  (cytosol)
   Genes: WP_014956328.1 or WP_014957785.1 or WP_014958872.1 or WP_014958881.1

49. UDP-glucuronate C-4'' decarboxylase, EC 1.1.1.305
   NAD+ + UDP-D-glucuronate -> CO2 + NADH + UDP-4-keto-pyranose  (cytosol)

50. Transport (cytoplasm to periplasm)
   Undecaprenyl phosphate-4-amino-4-deoxy-L-arabinose [cytosol] -> Undecaprenyl phosphate-4-amino-4-deoxy-L-arabinose [periplasm]

Subsystem: Lipopolysaccharide Biosynthesis / Recycling